Organism: Penicillium steckii. Proteins placed by automatic annotation (unreviewed entries).

Other members. Genes: PENSTE_c006G04766 (A0A1V6TGH4), PENSTE_c001G07351 (A0A1V6TYD5)

Pathway: pyridoxal 5'-phosphate salvage (cofactor metabolism) in Penicillium steckii.
